One subsystem of EMBL GEMs Henriciella litoralis DSM 22014, a genome-scale metabolic model of Henriciella litoralis DSM 22014: 121 reactions and 15 genes.
The model file names no subsystems; reactions are grouped by the subsystem or pathway that their identifiers have in BiGG, VMH, KEGG or MetaCyc, so a group may be only a fragment of its pathway.

reaction | equation | compartment | EC | gene rule | PMID
Acyl-(acyl carrier protein):phosphate acyltransferase (C12:0) | Dodecanoyl-ACP (n-C12:0ACP) + H+ + Phosphate -> Acyl carrier protein + Dodecanoly-phosphate (n-C12:0) | cytosol | - | WP_084419042.1 or (WP_084418534.1 and WP_084419042.1) | -
Acyl-phosphate:glycerol-3-phosphate acyltransferase (C12:0) | Dodecanoly-phosphate (n-C12:0) + Glycerol 3-phosphate -> 1-dodecanoyl-sn-glycerol 3-phosphate + H+ + Phosphate | cytosol | - | - | -
1-tetradecanoyl-sn-glycerol 3-phosphate O-acyltransferase (n-C12:0) | 1-dodecanoyl-sn-glycerol 3-phosphate + Dodecanoyl-ACP (n-C12:0ACP) -> Acyl carrier protein + 1,2-didodecanoyl-sn-glycerol 3-phosphate | cytosol | 2.3.1.51 | - | -
CDP-diacylglycerol synthetase (n-C12:0) | CTP + H+ + 1,2-didodecanoyl-sn-glycerol 3-phosphate -> CDP-1,2-didodecanoylglycerol + Diphosphate | cytosol | 2.7.7.41 | WP_084418830.1 or WP_084420276.1 | -
Phosphatidylglycerol synthase (n-C12:0) | CDP-1,2-didodecanoylglycerol + Glycerol 3-phosphate -> CMP + H+ + Phosphatidylglycerophosphate (didodecanoyl, n-C12:0) | cytosol | 2.7.8.5 | WP_084420503.1 | -
Phosphatidylserine syntase (n-C12:0) | CDP-1,2-didodecanoylglycerol + L-Serine -> CMP + H+ + Phosphatidylserine (didodecanoyl, n-C12:0) | cytosol | 2.7.8.8 | - | -
Phosphatidylserine decarboxylase (n-C12:0) | H+ + Phosphatidylserine (didodecanoyl, n-C12:0) -> CO2 + Phosphatidylethanolamine (didodecanoyl, n-C12:0) | cytosol | 4.1.1.65 | - | -
Acyl-(acyl carrier protein):phosphate acyltransferase (C14:0) | H+ + Myristoyl-ACP (n-C14:0ACP) + Phosphate -> Acyl carrier protein + Tetradecanoyl-phosphate (n-C14:0) | cytosol | - | WP_084419042.1 or (WP_084418534.1 and WP_084419042.1) | -
Acyl-phosphate:glycerol-3-phosphate acyltransferase (C14:0) | Glycerol 3-phosphate + Tetradecanoyl-phosphate (n-C14:0) -> 1-tetradecanoyl-sn-glycerol 3-phosphate + H+ + Phosphate | cytosol | - | - | -
1-tetradecanoyl-sn-glycerol 3-phosphate O-acyltransferase (n-C14:0) | 1-tetradecanoyl-sn-glycerol 3-phosphate + Myristoyl-ACP (n-C14:0ACP) -> Acyl carrier protein + 1,2-ditetradecanoyl-sn-glycerol 3-phosphate | cytosol | 2.3.1.51 | - | -
CDP-diacylglycerol synthetase (n-C14:0) | CTP + H+ + 1,2-ditetradecanoyl-sn-glycerol 3-phosphate -> CDP-1,2-ditetradecanoylglycerol + Diphosphate | cytosol | 2.7.7.41 | WP_084418830.1 or WP_084420276.1 | -
Phosphatidylglycerol synthase (n-C14:0) | CDP-1,2-ditetradecanoylglycerol + Glycerol 3-phosphate -> CMP + H+ + Phosphatidylglycerophosphate (ditetradecanoyl, n-C14:0) | cytosol | - | - | -
Phosphatidylserine syntase (n-C14:0) | CDP-1,2-ditetradecanoylglycerol + L-Serine -> CMP + H+ + Phosphatidylserine (ditetradecanoyl, n-C14:0) | cytosol | - | - | -
Phosphatidylserine decarboxylase (n-C14:0) | H+ + Phosphatidylserine (ditetradecanoyl, n-C14:0) -> CO2 + Phosphatidylethanolamine (ditetradecanoyl, n-C14:0) | cytosol | - | - | -
Acyl-(acyl carrier protein):phosphate acyltransferase (C14:1) | H+ + Phosphate + Cis-tetradec-7-enoyl-[acyl-carrier protein] (n-C14:1) -> Acyl carrier protein + Tetradecanoyl-phosphate (n-C14:1) | cytosol | - | WP_084419042.1 or (WP_084418534.1 and WP_084419042.1) | -
Acyl-phosphate:glycerol-3-phosphate acyltransferase (C14:1) | Glycerol 3-phosphate + Tetradecanoyl-phosphate (n-C14:1) -> 1-tetradec-7-enoyl-sn-glycerol 3-phosphate + H+ + Phosphate | cytosol | - | - | -
1-tetradec-7-enoyl-sn-glycerol 3-phosphate O-acyltransferase (n-C14:1) | 1-tetradec-7-enoyl-sn-glycerol 3-phosphate + Cis-tetradec-7-enoyl-[acyl-carrier protein] (n-C14:1) -> Acyl carrier protein + 1,2-ditetradec-7-enoyl-sn-glycerol 3-phosphate | cytosol | 2.3.1.51 | - | -
CDP-diacylglycerol synthetase (n-C14:1) | CTP + H+ + 1,2-ditetradec-7-enoyl-sn-glycerol 3-phosphate -> CDP-1,2-ditetradec-7-enoylglycerol + Diphosphate | cytosol | 2.7.7.41 | WP_084418830.1 or WP_084420276.1 | -
Phosphatidylglycerol synthase (n-C14:1) | CDP-1,2-ditetradec-7-enoylglycerol + Glycerol 3-phosphate -> CMP + H+ + Phosphatidylglycerophosphate (ditetradec-7-enoyl, n-C14:1) | cytosol | - | - | -
Phosphatidylserine syntase (n-C14:1) | CDP-1,2-ditetradec-7-enoylglycerol + L-Serine -> CMP + H+ + Phosphatidylserine (ditetradec-7-enoyl, n-C14:1) | cytosol | - | - | -
Phosphatidylserine decarboxylase (n-C14:1) | H+ + Phosphatidylserine (ditetradec-7-enoyl, n-C14:1) -> CO2 + Phosphatidylethanolamine (ditetradec-7-enoyl, n-C14:1) | cytosol | - | - | -
Acyl-(acyl carrier protein):phosphate acyltransferase (C16:0) | H+ + Palmitoyl-ACP (n-C16:0ACP) + Phosphate -> Acyl carrier protein + Hexadecanoyl-phosphate (n-C16:0) | cytosol | - | WP_084419042.1 or (WP_084418534.1 and WP_084419042.1) | -
Acyl-phosphate:glycerol-3-phosphate acyltransferase (C16:0) | Glycerol 3-phosphate + Hexadecanoyl-phosphate (n-C16:0) -> 1-hexadecanoyl-sn-glycerol 3-phosphate + H+ + Phosphate | cytosol | - | - | -
1-hexadecanoyl-sn-glycerol 3-phosphate O-acyltransferase (n-C16:0) | 1-hexadecanoyl-sn-glycerol 3-phosphate + Palmitoyl-ACP (n-C16:0ACP) -> Acyl carrier protein + 1,2-dihexadecanoyl-sn-glycerol 3-phosphate | cytosol | 2.3.1.51 | WP_084419737.1 or WP_084420275.1 | -
CDP-diacylglycerol synthetase (n-C16:0) | CTP + H+ + 1,2-dihexadecanoyl-sn-glycerol 3-phosphate -> CDP-1,2-dihexadecanoylglycerol + Diphosphate | cytosol | 2.7.7.41 | WP_084418830.1 or WP_084420276.1 | -
Phosphatidylglycerol synthase (n-C16:0) | CDP-1,2-dihexadecanoylglycerol + Glycerol 3-phosphate -> CMP + H+ + Phosphatidylglycerophosphate (dihexadecanoyl, n-C16:0) | cytosol | 2.7.8.5 | WP_084420274.1 or WP_084420503.1 | -
Phosphatidylserine syntase (n-C16:0) | CDP-1,2-dihexadecanoylglycerol + L-Serine -> CMP + H+ + Phosphatidylserine (dihexadecanoyl, n-C16:0) | cytosol | 2.7.8.8 | - | -
Phosphatidylserine decarboxylase (n-C16:0) | H+ + Phosphatidylserine (dihexadecanoyl, n-C16:0) -> CO2 + Phosphatidylethanolamine (dihexadecanoyl, n-C16:0) | cytosol | 4.1.1.65 | WP_084418749.1 | -
Acyl-(acyl carrier protein):phosphate acyltransferase (C16:1) | H+ + Cis-hexadec-9-enoyl-[acyl-carrier protein] (n-C16:1) + Phosphate -> Acyl carrier protein + Hexadecanoyl-phosphate (n-C16:1) | cytosol | - | WP_084419042.1 or (WP_084418534.1 and WP_084419042.1) | -
Acyl-phosphate:glycerol-3-phosphate acyltransferase (C16:1) | Glycerol 3-phosphate + Hexadecanoyl-phosphate (n-C16:1) -> 1-hexadec-9-enoyl-sn-glycerol 3-phosphate + H+ + Phosphate | cytosol | - | - | -
1-hexadec-7-enoyl-sn-glycerol 3-phosphate O-acyltransferase (n-C16:1) | 1-hexadec-9-enoyl-sn-glycerol 3-phosphate + Cis-hexadec-9-enoyl-[acyl-carrier protein] (n-C16:1) -> Acyl carrier protein + 1,2-dihexadec-9-enoyl-sn-glycerol 3-phosphate | cytosol | 2.3.1.51 | - | -
CDP-diacylglycerol synthetase (n-C16:1) | CTP + H+ + 1,2-dihexadec-9-enoyl-sn-glycerol 3-phosphate -> CDP-1,2-dihexadec-9-enoylglycerol + Diphosphate | cytosol | 2.7.7.41 | WP_084418830.1 or WP_084420276.1 | -
Phosphatidylglycerol synthase (n-C16:1) | CDP-1,2-dihexadec-9-enoylglycerol + Glycerol 3-phosphate -> CMP + H+ + Phosphatidylglycerophosphate (dihexadec-9-enoyl, n-C16:1) | cytosol | 2.7.8.5 | WP_084420503.1 | -
Phosphatidylserine syntase (n-C16:1) | CDP-1,2-dihexadec-9-enoylglycerol + L-Serine -> CMP + H+ + Phosphatidylserine (dihexadec-9-enoyl, n-C16:1) | cytosol | 2.7.8.8 | - | -
Phosphatidylserine decarboxylase (n-C16:1) | H+ + Phosphatidylserine (dihexadec-9-enoyl, n-C16:1) -> CO2 + Phosphatidylethanolamine (dihexadec-9enoyl, n-C16:1) | cytosol | 4.1.1.65 | - | -
Acyl-(acyl carrier protein):phosphate acyltransferase (C18:0) | H+ + Octadecanoyl-ACP (n-C18:0ACP) + Phosphate -> Acyl carrier protein + Octadecanoyl-phosphate (n-C18:0) | cytosol | - | WP_084419042.1 or (WP_084418534.1 and WP_084419042.1) | -
Acyl-phosphate:glycerol-3-phosphate acyltransferase (C18:0) | Glycerol 3-phosphate + Octadecanoyl-phosphate (n-C18:0) -> 1-octadecanoyl-sn-glycerol 3-phosphate + H+ + Phosphate | cytosol | - | - | -
1-octadecanoyl-sn-glycerol 3-phosphate O-acyltransferase (n-C18:0) | 1-octadecanoyl-sn-glycerol 3-phosphate + Octadecanoyl-ACP (n-C18:0ACP) -> Acyl carrier protein + 1,2-dioctadecanoyl-sn-glycerol 3-phosphate | cytosol | 2.3.1.51 | - | -
CDP-diacylglycerol synthetase (n-C18:0) | CTP + H+ + 1,2-dioctadecanoyl-sn-glycerol 3-phosphate -> CDP-1,2-dioctadecanoylglycerol + Diphosphate | cytosol | 2.7.7.41 | WP_084418830.1 or WP_084420276.1 | -
Phosphatidylglycerol synthase (n-C18:0) | CDP-1,2-dioctadecanoylglycerol + Glycerol 3-phosphate -> CMP + H+ + Phosphatidylglycerophosphate (dioctadecanoyl, n-C18:0) | cytosol | 2.7.8.5 | WP_084420503.1 | -
Phosphatidylserine syntase (n-C18:0) | CDP-1,2-dioctadecanoylglycerol + L-Serine -> CMP + H+ + Phosphatidylserine (dioctadecanoyl, n-C18:0) | cytosol | 2.7.8.8 | - | -
Phosphatidylserine decarboxylase (n-C18:0) | H+ + Phosphatidylserine (dioctadecanoyl, n-C18:0) -> CO2 + Phosphatidylethanolamine (dioctadecanoyl, n-C18:0) | cytosol | 4.1.1.65 | WP_084418749.1 | -
Acyl-(acyl carrier protein):phosphate acyltransferase (C18:1) | H+ + Cis-octadec-11-enoyl-[acyl-carrier protein] (n-C18:1) + Phosphate -> Acyl carrier protein + Octadecanoyl-phosphate (n-C18:1) | cytosol | - | WP_084419042.1 or (WP_084418534.1 and WP_084419042.1) | -
Acyl-phosphate:glycerol-3-phosphate acyltransferase (C18:1) | Glycerol 3-phosphate + Octadecanoyl-phosphate (n-C18:1) -> 1-octadec-11-enoyl-sn-glycerol 3-phosphate + H+ + Phosphate | cytosol | - | - | -
1-octadec-7-enoyl-sn-glycerol 3-phosphate O-acyltransferase (n-C18:1) | 1-octadec-11-enoyl-sn-glycerol 3-phosphate + Cis-octadec-11-enoyl-[acyl-carrier protein] (n-C18:1) -> Acyl carrier protein + 1,2-dioctadec-11-enoyl-sn-glycerol 3-phosphate | cytosol | 2.3.1.51 | - | -
CDP-diacylglycerol synthetase (n-C18:1) | CTP + H+ + 1,2-dioctadec-11-enoyl-sn-glycerol 3-phosphate -> CDP-1,2-dioctadec-11-enoylglycerol + Diphosphate | cytosol | 2.7.7.41 | WP_084418830.1 or WP_084420276.1 | -
Phosphatidylglycerol synthase (n-C18:1) | CDP-1,2-dioctadec-11-enoylglycerol + Glycerol 3-phosphate -> CMP + H+ + Phosphatidylglycerophosphate (dioctadec-11-enoyl, n-C18:1) | cytosol | 2.7.8.5 | WP_084420503.1 | -
Phosphatidylserine syntase (n-C18:1) | CDP-1,2-dioctadec-11-enoylglycerol + L-Serine -> CMP + H+ + Phosphatidylserine (dioctadec-11-enoyl, n-C18:1) | cytosol | 2.7.8.8 | - | -
Phosphatidylserine decarboxylase (n-C18:1) | H+ + Phosphatidylserine (dioctadec-11-enoyl, n-C18:1) -> CO2 + Phosphatidylethanolamine (dioctadec-11-enoyl, n-C18:1) | cytosol | 4.1.1.65 | - | -
Lysophospholipase L2 (2-acylglycerophosphotidate, n-C12:0) | 2-dodecanoyl-sn-glycerol 3-phosphate + H2O -> Dodecanoate (n-C12:0) + Glycerol 3-phosphate + 2 H+ | cytosol | 3.1.1.5 | WP_084422065.1 | -
2-acyl-glycerophospho-ethanolamine acyltransferase (n-C12:0) | 2-Acyl-sn-glycero-3-phosphoethanolamine (n-C12:0) + ATP + Dodecanoate (n-C12:0) -> AMP + Phosphatidylethanolamine (didodecanoyl, n-C12:0) + Diphosphate | cytosol | - | WP_084418905.1 | -
2-acyl-glycerophospho-glycerol acyltransferase (n-C12:0) | 2-Acyl-sn-glycero-3-phosphoglycerol (n-C12:0) + ATP + Dodecanoate (n-C12:0) -> AMP + Phosphatidylglycerol (didodecanoyl, n-C12:0) + Diphosphate | cytosol | - | WP_084418905.1 | -
Glycerol-3-phosphate acyltransferase (C12:0) | Dodecanoyl-ACP (n-C12:0ACP) + Glycerol 3-phosphate -> 1-dodecanoyl-sn-glycerol 3-phosphate + Acyl carrier protein | cytosol | 2.3.1.15 | WP_084419042.1 | -
Glycerol-3-phosphate acyltransferase (C14:0) | Glycerol 3-phosphate + Myristoyl-ACP (n-C14:0ACP) -> 1-tetradecanoyl-sn-glycerol 3-phosphate + Acyl carrier protein | cytosol | 2.3.1.15 | WP_084419042.1 | -
Glycerol-3-phosphate acyltransferase (C16:0) | Glycerol 3-phosphate + Palmitoyl-ACP (n-C16:0ACP) -> 1-hexadecanoyl-sn-glycerol 3-phosphate + Acyl carrier protein | cytosol | 2.3.1.15 | WP_084419042.1 | -
Glycerol-3-phosphate acyltransferase (C16:1) | Glycerol 3-phosphate + Cis-hexadec-9-enoyl-[acyl-carrier protein] (n-C16:1) -> 1-hexadec-9-enoyl-sn-glycerol 3-phosphate + Acyl carrier protein | cytosol | 2.3.1.15 | WP_084419042.1 | -
Glycerol-3-phosphate acyltransferase (C18:0) | Glycerol 3-phosphate + Octadecanoyl-ACP (n-C18:0ACP) -> 1-octadecanoyl-sn-glycerol 3-phosphate + Acyl carrier protein | cytosol | 2.3.1.15 | WP_084419042.1 | -
Glycerol-3-phosphate acyltransferase (C18:1) | Glycerol 3-phosphate + Cis-octadec-11-enoyl-[acyl-carrier protein] (n-C18:1) -> 1-octadec-11-enoyl-sn-glycerol 3-phosphate + Acyl carrier protein | cytosol | 2.3.1.15 | WP_084419042.1 | -
Glycerol-3-phosphate dehydrogenase (NAD) | Glycerol 3-phosphate + NAD+ <-> Dihydroxyacetone phosphate + H+ + NADH | cytosol | 1.1.1.94 | WP_084420623.1 | -
Lysophospholipase L2 (2-acylglycerophosphotidate, n-C14:0) | 2-tetradecanoyl-sn-glycerol 3-phosphate + H2O -> Glycerol 3-phosphate + 2 H+ + Tetradecanoate (n-C14:0) | cytosol | 3.1.1.5 | WP_084422065.1 | -
2-acyl-glycerophospho-ethanolamine acyltransferase (n-C14:0) | 2-Acyl-sn-glycero-3-phosphoethanolamine (n-C14:0) + ATP + Tetradecanoate (n-C14:0) -> AMP + Phosphatidylethanolamine (ditetradecanoyl, n-C14:0) + Diphosphate | cytosol | - | WP_084418905.1 | -
2-acyl-glycerophospho-glycerol acyltransferase (n-C14:0) | 2-Acyl-sn-glycero-3-phosphoglycerol (n-C14:0) + ATP + Tetradecanoate (n-C14:0) -> AMP + Phosphatidylglycerol (ditetradecanoyl, n-C14:0) + Diphosphate | cytosol | - | WP_084418905.1 | -
Lysophospholipase L2 (2-acylglycerophosphotidate, n-C14:1) | 2-tetradec-7-enoyl-sn-glycerol 3-phosphate + H2O -> Glycerol 3-phosphate + 2 H+ + Tetradecenoate (n-C14:1) | cytosol | 3.1.1.5 | WP_084422065.1 | -
2-acyl-glycerophospho-ethanolamine acyltransferase (n-C14:1) | 2-Acyl-sn-glycero-3-phosphoethanolamine (n-C14:1) + ATP + Tetradecenoate (n-C14:1) -> AMP + Phosphatidylethanolamine (ditetradec-7-enoyl, n-C14:1) + Diphosphate | cytosol | - | WP_084418905.1 | -
2-acyl-glycerophospho-glycerol acyltransferase (n-C14:1) | 2-Acyl-sn-glycero-3-phosphoglycerol (n-C14:1) + ATP + Tetradecenoate (n-C14:1) -> AMP + Phosphatidylglycerol (ditetradec-7-enoyl, n-C14:1) + Diphosphate | cytosol | - | WP_084418905.1 | -
Lysophospholipase L2 (2-acylglycerophosphotidate, n-C16:0) | 2-hexadecanoyl-sn-glycerol 3-phosphate + H2O -> Glycerol 3-phosphate + 2 H+ + Hexadecanoate (n-C16:0) | cytosol | 3.1.1.5 | WP_084422065.1 | -
2-acyl-glycerophospho-ethanolamine acyltransferase (n-C16:0) | 2-Acyl-sn-glycero-3-phosphoethanolamine (n-C16:0) + ATP + Hexadecanoate (n-C16:0) -> AMP + Phosphatidylethanolamine (dihexadecanoyl, n-C16:0) + Diphosphate | cytosol | 2.3.1.40 | WP_084418905.1 | -
2-acyl-glycerophospho-glycerol acyltransferase (n-C16:0) | 2-Acyl-sn-glycero-3-phosphoglycerol (n-C16:0) + ATP + Hexadecanoate (n-C16:0) -> AMP + Phosphatidylglycerol (dihexadecanoyl, n-C16:0) + Diphosphate | cytosol | - | WP_084418905.1 | -
Lysophospholipase L2 (2-acylglycerophosphotidate, n-C16:1) | 2-hexadec-9-enoyl-sn-glycerol 3-phosphate + H2O -> Glycerol 3-phosphate + 2 H+ + Hexadecenoate (n-C16:1) | cytosol | - | WP_084422065.1 | -
2-acyl-glycerophospho-ethanolamine acyltransferase (n-C16:1) | 2-Acyl-sn-glycero-3-phosphoethanolamine (n-C16:1) + ATP + Hexadecenoate (n-C16:1) -> AMP + Phosphatidylethanolamine (dihexadec-9enoyl, n-C16:1) + Diphosphate | cytosol | - | WP_084418905.1 | -
2-acyl-glycerophospho-glycerol acyltransferase (n-C16:1) | 2-Acyl-sn-glycero-3-phosphoglycerol (n-C16:1) + ATP + Hexadecenoate (n-C16:1) -> AMP + Phosphatidylglycerol (dihexadec-9-enoyl, n-C16:1) + Diphosphate | cytosol | - | WP_084418905.1 | -
Lysophospholipase L2 (2-acylglycerophosphotidate, n-C18:0) | 2-octadecanoyl-sn-glycerol 3-phosphate + H2O -> Glycerol 3-phosphate + 2 H+ + Octadecanoate (n-C18:0) | cytosol | 3.1.1.5 | WP_084422065.1 | -
2-acyl-glycerophospho-ethanolamine acyltransferase (n-C18:0) | 2-Acyl-sn-glycero-3-phosphoethanolamine (n-C18:0) + ATP + Octadecanoate (n-C18:0) -> AMP + Phosphatidylethanolamine (dioctadecanoyl, n-C18:0) + Diphosphate | cytosol | 2.3.1.40 | WP_084418905.1 | -
2-acyl-glycerophospho-glycerol acyltransferase (n-C18:0) | 2-Acyl-sn-glycero-3-phosphoglycerol (n-C18:0) + ATP + Octadecanoate (n-C18:0) -> AMP + Phosphatidylglycerol (dioctadecanoyl, n-C18:0) + Diphosphate | cytosol | - | WP_084418905.1 | -
Lysophospholipase L2 (2-acylglycerophosphotidate, n-C18:1) | 2-octadec-11-enoyl-sn-glycerol 3-phosphate + H2O -> Glycerol 3-phosphate + 2 H+ + Octadecenoate (n-C18:1) | cytosol | - | WP_084422065.1 | -
2-acyl-glycerophospho-ethanolamine acyltransferase (n-C18:1) | 2-Acyl-sn-glycero-3-phosphoethanolamine (n-C18:1) + ATP + Octadecenoate (n-C18:1) -> AMP + Phosphatidylethanolamine (dioctadec-11-enoyl, n-C18:1) + Diphosphate | cytosol | - | WP_084418905.1 | -
2-acyl-glycerophospho-glycerol acyltransferase (n-C18:1) | 2-Acyl-sn-glycero-3-phosphoglycerol (n-C18:1) + ATP + Octadecenoate (n-C18:1) -> AMP + Phosphatidylglycerol (dioctadec-11-enoyl, n-C18:1) + Diphosphate | cytosol | - | WP_084418905.1 | -
Lysophospholipase L2 (2-acylglycerophosphoethanolamine, n-C12:0) | 2-Acyl-sn-glycero-3-phosphoethanolamine (n-C12:0) + H2O -> Dodecanoate (n-C12:0) + Sn-Glycero-3-phosphoethanolamine + H+ | cytosol | - | WP_084422065.1 | -
Glycerophosphodiester phosphodiesterase (Glycerophosphoethanolamine) | Sn-Glycero-3-phosphoethanolamine + H2O -> Ethanolamine + Glycerol 3-phosphate + H+ | cytosol | 3.1.4.46 | WP_084418561.1 or WP_084421971.1 | -
Lysophospholipase L2 (2-acylglycerophosphoethanolamine, n-C14:0) | 2-Acyl-sn-glycero-3-phosphoethanolamine (n-C14:0) + H2O -> Sn-Glycero-3-phosphoethanolamine + H+ + Tetradecanoate (n-C14:0) | cytosol | - | WP_084422065.1 | -
Lysophospholipase L2 (2-acylglycerophosphoethanolamine, n-C14:1) | 2-Acyl-sn-glycero-3-phosphoethanolamine (n-C14:1) + H2O -> Sn-Glycero-3-phosphoethanolamine + H+ + Tetradecenoate (n-C14:1) | cytosol | - | WP_084422065.1 | -
Lysophospholipase L2 (2-acylglycerophosphoethanolamine, n-C16:0) | 2-Acyl-sn-glycero-3-phosphoethanolamine (n-C16:0) + H2O -> Sn-Glycero-3-phosphoethanolamine + H+ + Hexadecanoate (n-C16:0) | cytosol | 3.1.1.5 | WP_084419150.1 or WP_084422065.1 | -
Lysophospholipase L2 (2-acylglycerophosphoethanolamine, n-C16:1) | 2-Acyl-sn-glycero-3-phosphoethanolamine (n-C16:1) + H2O -> Sn-Glycero-3-phosphoethanolamine + H+ + Hexadecenoate (n-C16:1) | cytosol | - | WP_084422065.1 | -
Lysophospholipase L2 (2-acylglycerophosphoethanolamine, n-C18:0) | 2-Acyl-sn-glycero-3-phosphoethanolamine (n-C18:0) + H2O -> Sn-Glycero-3-phosphoethanolamine + H+ + Octadecanoate (n-C18:0) | cytosol | 3.1.1.5 | WP_084419150.1 or WP_084422065.1 | -
Lysophospholipase L2 (2-acylglycerophosphoethanolamine, n-C18:1) | 2-Acyl-sn-glycero-3-phosphoethanolamine (n-C18:1) + H2O -> Sn-Glycero-3-phosphoethanolamine + H+ + Octadecenoate (n-C18:1) | cytosol | - | WP_084422065.1 | -
Lysophospholipase L2 (2-acylglycerophosphoglycerol, n-C12:0) | 2-Acyl-sn-glycero-3-phosphoglycerol (n-C12:0) + H2O -> Dodecanoate (n-C12:0) + Glycerophosphoglycerol + H+ | cytosol | - | WP_084422065.1 | -
Glycerophosphodiester phosphodiesterase (Glycerophosphoglycerol) | Glycerophosphoglycerol + H2O -> Glycerol + Glycerol 3-phosphate + H+ | cytosol | 3.1.4.46 | WP_084421971.1 | -
Lysophospholipase L2 (2-acylglycerophosphoglycerol, n-C14:0) | 2-Acyl-sn-glycero-3-phosphoglycerol (n-C14:0) + H2O -> Glycerophosphoglycerol + H+ + Tetradecanoate (n-C14:0) | cytosol | - | WP_084422065.1 | -
Lysophospholipase L2 (2-acylglycerophosphoglycerol, n-C14:1) | 2-Acyl-sn-glycero-3-phosphoglycerol (n-C14:1) + H2O -> Glycerophosphoglycerol + H+ + Tetradecenoate (n-C14:1) | cytosol | - | WP_084422065.1 | -
Lysophospholipase L2 (2-acylglycerophosphoglycerol, n-C16:0) | 2-Acyl-sn-glycero-3-phosphoglycerol (n-C16:0) + H2O -> Glycerophosphoglycerol + H+ + Hexadecanoate (n-C16:0) | cytosol | - | WP_084422065.1 | -
Lysophospholipase L2 (2-acylglycerophosphoglycerol, n-C16:1) | 2-Acyl-sn-glycero-3-phosphoglycerol (n-C16:1) + H2O -> Glycerophosphoglycerol + H+ + Hexadecenoate (n-C16:1) | cytosol | - | WP_084422065.1 | -
Lysophospholipase L2 (2-acylglycerophosphoglycerol, n-C18:0) | 2-Acyl-sn-glycero-3-phosphoglycerol (n-C18:0) + H2O -> Glycerophosphoglycerol + H+ + Octadecanoate (n-C18:0) | cytosol | - | WP_084422065.1 | -
Lysophospholipase L2 (2-acylglycerophosphoglycerol, n-C18:1) | 2-Acyl-sn-glycero-3-phosphoglycerol (n-C18:1) + H2O -> Glycerophosphoglycerol + H+ + Octadecenoate (n-C18:1) | cytosol | - | WP_084422065.1 | -
Phosphatidylglycerol phosphate phosphatase (periplasm, n-C14:0) | H2O + Phosphatidylglycerophosphate (didodecanoyl, n-C12:0) -> Phosphatidylglycerol (didodecanoyl, n-C12:0) + Phosphate | periplasm | 3.1.3.27 | - | -
Phospholipase A1 (phosphatidylglycerol, n-C12:0) (periplasm) | H2O + Phosphatidylglycerol (didodecanoyl, n-C12:0) -> 2-Acyl-sn-glycero-3-phosphoglycerol (n-C12:0) + Dodecanoate (n-C12:0) + H+ | periplasm | - | - | -
Phosphatidylglycerol phosphate phosphatase (periplasm, n-C14:0) | H2O + Phosphatidylglycerophosphate (ditetradecanoyl, n-C14:0) -> Phosphatidylglycerol (ditetradecanoyl, n-C14:0) + Phosphate | periplasm | - | - | -
Phospholipase A1 (phosphatidylglycerol, n-C14:0) (periplasm) | H2O + Phosphatidylglycerol (ditetradecanoyl, n-C14:0) -> 2-Acyl-sn-glycero-3-phosphoglycerol (n-C14:0) + H+ + Tetradecanoate (n-C14:0) | periplasm | - | - | -
Phosphatidylglycerol phosphate phosphatase (periplasm, n-C14:1) | H2O + Phosphatidylglycerophosphate (ditetradec-7-enoyl, n-C14:1) -> Phosphatidylglycerol (ditetradec-7-enoyl, n-C14:1) + Phosphate | periplasm | - | - | -
Phospholipase A1 (phosphatidylglycerol, n-C14:1) (periplasm) | H2O + Phosphatidylglycerol (ditetradec-7-enoyl, n-C14:1) -> 2-Acyl-sn-glycero-3-phosphoglycerol (n-C14:1) + H+ + Tetradecenoate (n-C14:1) | periplasm | - | - | -
Phosphatidylglycerol phosphate phosphatase (periplasm, n-C16:0) | H2O + Phosphatidylglycerophosphate (dihexadecanoyl, n-C16:0) -> Phosphatidylglycerol (dihexadecanoyl, n-C16:0) + Phosphate | periplasm | 3.1.3.27 | - | -
Phospholipase A1 (phosphatidylglycerol, n-C16:0) (periplasm) | H2O + Phosphatidylglycerol (dihexadecanoyl, n-C16:0) -> 2-Acyl-sn-glycero-3-phosphoglycerol (n-C16:0) + H+ + Hexadecanoate (n-C16:0) | periplasm | - | - | -
Phosphatidylglycerol phosphate phosphatase (periplasm, n-C16:1) | H2O + Phosphatidylglycerophosphate (dihexadec-9-enoyl, n-C16:1) -> Phosphatidylglycerol (dihexadec-9-enoyl, n-C16:1) + Phosphate | periplasm | 3.1.3.27 | - | -
Phospholipase A1 (phosphatidylglycerol, n-C16:1) (periplasm) | H2O + Phosphatidylglycerol (dihexadec-9-enoyl, n-C16:1) -> 2-Acyl-sn-glycero-3-phosphoglycerol (n-C16:1) + H+ + Hexadecenoate (n-C16:1) | periplasm | - | - | -
Phosphatidylglycerol phosphate phosphatase (periplasm, n-C18:0) | H2O + Phosphatidylglycerophosphate (dioctadecanoyl, n-C18:0) -> Phosphatidylglycerol (dioctadecanoyl, n-C18:0) + Phosphate | periplasm | 3.1.3.27 | - | -
Phospholipase A1 (phosphatidylglycerol, n-C18:0) (periplasm) | H2O + Phosphatidylglycerol (dioctadecanoyl, n-C18:0) -> 2-Acyl-sn-glycero-3-phosphoglycerol (n-C18:0) + H+ + Octadecanoate (n-C18:0) | periplasm | - | - | -
Phosphatidylglycerol phosphate phosphatase (periplasm, n-C18:1) | H2O + Phosphatidylglycerophosphate (dioctadec-11-enoyl, n-C18:1) -> Phosphatidylglycerol (dioctadec-11-enoyl, n-C18:1) + Phosphate | periplasm | 3.1.3.27 | - | -
Phospholipase A1 (phosphatidylglycerol, n-C18:1) (periplasm) | H2O + Phosphatidylglycerol (dioctadec-11-enoyl, n-C18:1) -> 2-Acyl-sn-glycero-3-phosphoglycerol (n-C18:1) + H+ + Octadecenoate (n-C18:1) | periplasm | - | - | -
Phospholipase A1 (phosphatidate, n-C12:0) (periplasm) | H2O + 1,2-didodecanoyl-sn-glycerol 3-phosphate -> 2-dodecanoyl-sn-glycerol 3-phosphate + Dodecanoate (n-C12:0) | periplasm | 3.1.1.32 | - | -
Phospholipase A1 (phosphatidate, n-C14:0) (periplasm) | H2O + 1,2-ditetradecanoyl-sn-glycerol 3-phosphate -> 2-tetradecanoyl-sn-glycerol 3-phosphate + Tetradecanoate (n-C14:0) | periplasm | 3.1.1.32 | - | -
Phospholipase A1 (phosphatidate, n-C14:1) (periplasm) | H2O + 1,2-ditetradec-7-enoyl-sn-glycerol 3-phosphate -> 2-tetradec-7-enoyl-sn-glycerol 3-phosphate + Tetradecenoate (n-C14:1) | periplasm | 3.1.1.32 | - | -
Phospholipase A1 (phosphatidate, n-C16:0) (periplasm) | H2O + 1,2-dihexadecanoyl-sn-glycerol 3-phosphate -> 2-hexadecanoyl-sn-glycerol 3-phosphate + Hexadecanoate (n-C16:0) | periplasm | 3.1.1.32 | - | -
Phospholipase A1 (phosphatidate, n-C16:1) (periplasm) | H2O + 1,2-dihexadec-9-enoyl-sn-glycerol 3-phosphate -> 2-hexadec-9-enoyl-sn-glycerol 3-phosphate + Hexadecenoate (n-C16:1) | periplasm | - | - | -
Phospholipase A1 (phosphatidate, n-C18:0) (periplasm) | H2O + 1,2-dioctadecanoyl-sn-glycerol 3-phosphate -> 2-octadecanoyl-sn-glycerol 3-phosphate + Octadecanoate (n-C18:0) | periplasm | 3.1.1.32 | - | -
Phospholipase A1 (phosphatidate, n-C18:1) (periplasm) | H2O + 1,2-dioctadec-11-enoyl-sn-glycerol 3-phosphate -> 2-octadec-11-enoyl-sn-glycerol 3-phosphate + Octadecenoate (n-C18:1) | periplasm | - | - | -
Phospholipase A1 (phosphatidylethanolamine, n-C12:0) (periplasm) | H2O + Phosphatidylethanolamine (didodecanoyl, n-C12:0) -> 2-Acyl-sn-glycero-3-phosphoethanolamine (n-C12:0) + Dodecanoate (n-C12:0) + H+ | periplasm | - | - | -
Phospholipase A1 (phosphatidylethanolamine, n-C14:0) (periplasm) | H2O + Phosphatidylethanolamine (ditetradecanoyl, n-C14:0) -> 2-Acyl-sn-glycero-3-phosphoethanolamine (n-C14:0) + H+ + Tetradecanoate (n-C14:0) | periplasm | - | - | -
Phospholipase A1 (phosphatidylethanolamine, n-C14:1) (periplasm) | H2O + Phosphatidylethanolamine (ditetradec-7-enoyl, n-C14:1) -> 2-Acyl-sn-glycero-3-phosphoethanolamine (n-C14:1) + H+ + Tetradecenoate (n-C14:1) | periplasm | - | - | -
Phospholipase A1 (phosphatidylethanolamine, n-C16:0) (periplasm) | H2O + Phosphatidylethanolamine (dihexadecanoyl, n-C16:0) -> 2-Acyl-sn-glycero-3-phosphoethanolamine (n-C16:0) + H+ + Hexadecanoate (n-C16:0) | periplasm | 3.1.1.32 | - | -
Phospholipase A1 (phosphatidylethanolamine, n-C16:1) (periplasm) | H2O + Phosphatidylethanolamine (dihexadec-9enoyl, n-C16:1) -> 2-Acyl-sn-glycero-3-phosphoethanolamine (n-C16:1) + H+ + Hexadecenoate (n-C16:1) | periplasm | - | - | -
Phospholipase A1 (phosphatidylethanolamine, n-C18:0) (periplasm) | H2O + Phosphatidylethanolamine (dioctadecanoyl, n-C18:0) -> 2-Acyl-sn-glycero-3-phosphoethanolamine (n-C18:0) + H+ + Octadecanoate (n-C18:0) | periplasm | 3.1.1.32 | - | -
Phospholipase A1 (phosphatidylethanolamine, n-C18:1) (periplasm) | H2O + Phosphatidylethanolamine (dioctadec-11-enoyl, n-C18:1) -> 2-Acyl-sn-glycero-3-phosphoethanolamine (n-C18:1) + H+ + Octadecenoate (n-C18:1) | periplasm | - | - | -

Subsystem: Glycerophospholipid metabolism